L-serine biosynthesis in Sphaerochaeta pleomorpha str. Grapes

Class: Amino-acid biosynthesis. Proteins placed by automatic annotation (unreviewed entries).

Sub-pathway: L-serine from 3-phospho-D-glycerate
Step 2 of 3: phosphoserine transaminase (EC 2.6.1.52). Genes: serC (SpiGrapes_0127, G8QTM6)
  O-phospho-L-serine + 2-oxoglutarate = 3-phosphooxypyruvate + L-glutamate [RHEA:14329]
  4-(phosphooxy)-L-threonine + 2-oxoglutarate = (R)-3-hydroxy-2-oxo-4-phosphooxybutanoate + L-glutamate [RHEA:16573]
